AMP biosynthesis via de novo pathway in Olleya namhaensis

Class: Purine metabolism. Proteins placed by automatic annotation (unreviewed entries).

Sub-pathway: AMP from IMP
Step 1 of 2: adenylosuccinate synthase (EC 6.3.4.4). Genes: purA (SAMN05443431_10473, A0A1I3NA49)
  IMP + L-aspartate + GTP = N(6)-(1,2-dicarboxyethyl)-AMP + GDP + phosphate + 2 H(+) [RHEA:15753]
Step 2 of 2: adenylosuccinate lyase (EC 4.3.2.2). Genes: SAMN05443431_10534 (A0A1I3PB16)
  N(6)-(1,2-dicarboxyethyl)-AMP = fumarate + AMP [RHEA:16853]
  (2S)-2-[5-amino-1-(5-phospho-beta-D-ribosyl)imidazole-4-carboxamido]succinate = 5-amino-1-(5-phospho-beta-D-ribosyl)imidazole-4-carboxamide + fumarate [RHEA:23920]
